Organism: Davidia involucrata
Source: MapMan bin assignment (PLAZA 5.0)

Genes assigned to this bin (1):
- Dinv30340

MapMan bin: Cell wall organisation > hemicellulose > xyloglucan > modification and degradation > 1,2-beta-galactosidase
Identifier: 21.2.1.2.4
Parent bin: Cell wall organisation > hemicellulose > xyloglucan > modification and degradation
